Mismatch repair - Salinispora arenicola
KEGG pathway saq03430
Organism: Salinispora arenicola (Prokaryotes > Bacteria > Actinomycetota > Salinispora)
Genes are placed on KEGG's reference pathway by orthology. The organism may not use every step.
Class: Genetic Information Processing > Replication and repair

Genes
* Sare_4207: ATP-dependent DNA helicase PcrA [K03657; EC 5.6.2.4]
* Sare_4120: UvrD/REP helicase [K03657; EC 5.6.2.4]
* Sare_4130: UvrD/REP helicase [K03657; EC 5.6.2.4]
* Sare_0823: exodeoxyribonuclease VII, large subunit [K03601; EC 3.1.11.6]
* Sare_0822: Exonuclease VII small subunit [K03602; EC 3.1.11.6]
* Sare_3930: single-strand binding protein [K03111]
* Sare_5067: single-strand binding protein [K03111]
* Sare_1784: DNA polymerase III, alpha subunit [K02337; EC 2.7.7.7]
* Sare_0002: DNA polymerase III, beta subunit [K02338; EC 2.7.7.7]
* Sare_0252: DNA polymerase III, subunits gamma and tau [K02343; EC 2.7.7.7]
* Sare_3846: DNA polymerase III, delta subunit [K02340; EC 2.7.7.7]
* Sare_4403: DNA polymerase III, delta prime subunit [K02341; EC 2.7.7.7]
* Sare_3518: DNA polymerase III, epsilon subunit [K02342; EC 2.7.7.7]
* Sare_1109: DNA ligase, NAD-dependent [K01972; EC 6.5.1.2]
